One subsystem of Flavobacterium_frigidarium_S26_bc22__testmultiplegenomes.RAST.fbamodel (TheMEMOLab/SalmonMicrobialGenomeAtlas_SMGA), a genome-scale metabolic model of Flavobacterium frigidarium: 17 reactions and 28 genes.
The model file names no subsystems; reactions are grouped by the subsystem or pathway that their identifiers have in BiGG, VMH, KEGG or MetaCyc, so a group may be only a fragment of its pathway.

reaction | equation | compartment | EC | gene rule | PMID
ATP oxaloacetate carboxy lyase transphosphorylatingphosphoenolpyruvate forming | ATP + Oxaloacetate → ADP + CO2 + Phosphoenolpyruvate | cytosol_0 | 4.1.1.49 | Flavobacterium_frigidarium_S26_bc22__testmultiplegenomes.RAST.CDS.1362 | -
ATP pyruvate 2 O phosphotransferase | ADP + Phosphoenolpyruvate + H+ → ATP + Pyruvate | cytosol_0 | 2.7.1.40 | Flavobacterium_frigidarium_S26_bc22__testmultiplegenomes.RAST.CDS.1854 | -
pyruvate thiamin diphosphate acetaldehydetransferase decarboxylating | Pyruvate + TPP + H+ → CO2 + 2-Hydroxyethyl-ThPP | cytosol_0 | 1.2.4.1, 2.2.1.6, 4.1.1.1 | (Flavobacterium_frigidarium_S26_bc22__testmultiplegenomes.RAST.CDS.3237 and Flavobacterium_frigidarium_S26_bc22__testmultiplegenomes.RAST.CDS.3236) or (Flavobacterium_frigidarium_S26_bc22__testmultiplegenomes.RAST.CDS.1177 and Flavobacterium_frigidarium_S26_bc22__testmultiplegenomes.RAST.CDS.1246) | -
2-(alpha-Hydroxyethyl)thiamine diphosphate:lipoamide | Lipoamide + 2-Hydroxyethyl-ThPP → TPP + S-Acetyldihydrolipoamide | cytosol_0 | 1.2.4.1 | Flavobacterium_frigidarium_S26_bc22__testmultiplegenomes.RAST.CDS.1177 and Flavobacterium_frigidarium_S26_bc22__testmultiplegenomes.RAST.CDS.1246 | -
acetyl-CoA:enzyme N6-(dihydrolipoyl)lysine S-acetyltransferase | CoA + S-Acetyldihydrolipoamide → Acetyl-CoA + Dihydrolipoamide | cytosol_0 | 2.3.1.12 | Flavobacterium_frigidarium_S26_bc22__testmultiplegenomes.RAST.CDS.1176 | -
2 phospho D glycerate hydro lyase phosphoenolpyruvate forming | 2-Phospho-D-glycerate ⇌ H2O + Phosphoenolpyruvate | cytosol_0 | 4.2.1.11 | Flavobacterium_frigidarium_S26_bc22__testmultiplegenomes.RAST.CDS.1094 | -
D-Glyceraldehyde-3-phosphate:NAD+ oxidoreductase(phosphorylating) | NAD + Phosphate + Glyceraldehyde3-phosphate ⇌ NADH + H+ + 1,3-Bisphospho-D-glycerate | cytosol_0 | 1.2.1.12, 1.2.1.59 | Flavobacterium_frigidarium_S26_bc22__testmultiplegenomes.RAST.CDS.2417 or Flavobacterium_frigidarium_S26_bc22__testmultiplegenomes.RAST.CDS.413 or Flavobacterium_frigidarium_S26_bc22__testmultiplegenomes.RAST.CDS.3342 or Flavobacterium_frigidarium_S26_bc22__testmultiplegenomes.RAST.CDS.981 or Flavobacterium_frigidarium_S26_bc22__testmultiplegenomes.RAST.CDS.1 | -
ATP:3-phospho-D-glycerate 1-phosphotransferase | ATP + 3-Phosphoglycerate ⇌ ADP + 1,3-Bisphospho-D-glycerate | cytosol_0 | 2.7.2.3 | Flavobacterium_frigidarium_S26_bc22__testmultiplegenomes.RAST.CDS.1638 | -
beta-D-Glucose 6-phosphate ketol-isomerase | beta-D-Glucose 6-phosphate ⇌ D-fructose-6-phosphate | cytosol_0 | 5.3.1.9 | Flavobacterium_frigidarium_S26_bc22__testmultiplegenomes.RAST.CDS.1846 or Flavobacterium_frigidarium_S26_bc22__testmultiplegenomes.RAST.CDS.1758 | -
D glyceraldehyde 3 phosphate aldose ketose isomerase | Glyceraldehyde3-phosphate ⇌ Glycerone-phosphate | cytosol_0 | 5.3.1.1 | Flavobacterium_frigidarium_S26_bc22__testmultiplegenomes.RAST.CDS.2836 | -
2-Phospho-D-glycerate 2,3-phosphomutase | 2-Phospho-D-glycerate ⇌ 3-Phosphoglycerate | cytosol_0 | 5.4.2.1, 5.4.2.11, 5.4.2.12 | Flavobacterium_frigidarium_S26_bc22__testmultiplegenomes.RAST.CDS.2247 | -
Ethanol:NAD+ oxidoreductase | NAD + Ethanol ⇌ NADH + H+ + Acetaldehyde | cytosol_0 | 1.1.1.1, 1.1.1.71 | Flavobacterium_frigidarium_S26_bc22__testmultiplegenomes.RAST.CDS.1261 | -
Acetaldehyde:NAD+ oxidoreductase | H2O + NAD + Acetaldehyde → NADH + Acetate + 2 H+ | cytosol_0 | 1.2.1.3, 1.2.1.5 | Flavobacterium_frigidarium_S26_bc22__testmultiplegenomes.RAST.CDS.538 or Flavobacterium_frigidarium_S26_bc22__testmultiplegenomes.RAST.CDS.1950 | -
Acetate:CoA ligase (AMP-forming) | ATP + CoA + Acetate → PPi + AMP + Acetyl-CoA + H+ | cytosol_0 | 6.2.1.1 | Flavobacterium_frigidarium_S26_bc22__testmultiplegenomes.RAST.CDS.1298 or Flavobacterium_frigidarium_S26_bc22__testmultiplegenomes.RAST.CDS.1299 or Flavobacterium_frigidarium_S26_bc22__testmultiplegenomes.RAST.CDS.3239 | -
Acetaldehyde:NADP+ oxidoreductase | H2O + NADP + Acetaldehyde → NADPH + Acetate + 2 H+ | cytosol_0 | 1.2.1.3, 1.2.1.4, 1.2.1.5 | Flavobacterium_frigidarium_S26_bc22__testmultiplegenomes.RAST.CDS.250 or Flavobacterium_frigidarium_S26_bc22__testmultiplegenomes.RAST.CDS.1788 | -
alpha-D-Glucose 1-phosphate 1,6-phosphomutase | Glucose-1-phosphate ⇌ D-glucose-6-phosphate | cytosol_0 | 5.4.2.2, 5.4.2.5 | Flavobacterium_frigidarium_S26_bc22__testmultiplegenomes.RAST.CDS.922 | -
D glucose 1 epimerase | D-Glucose ⇌ beta-D-Glucose | cytosol_0 | 5.1.3.3 | Flavobacterium_frigidarium_S26_bc22__testmultiplegenomes.RAST.CDS.240 | -

Subsystem: Glycolysis / Gluconeogenesis